# Phosphonate and phosphinate metabolism - Devosia rhodophyticola
KEGG pathway drp00440
Organism: Devosia rhodophyticola (Prokaryotes > Bacteria > Alphaproteobacteria > Devosia)
Projected from a reference pathway through KEGG orthologs, so not all of it need apply to this organism.
Class: Metabolism > Metabolism of other amino acids

Natural products containing carbon-phosphorous bonds, so-called C-P compounds, are derivatives of phosphonate and phosphinate with substitution of alkyl group for hydrogen of phosphorus-hydrogen bonds. C-P compounds have been found in many organisms, but only protists and bacteria, mostly Actinobacteria, have biosynthetic capacity. A common reaction in the biosynthetic pathway is C-P bond forming reaction from phosphoenolpyruvate (PEP) to phosphonopyruvate (PnPy) catalyzed by PEP phosphomutase. 2-Aminoethylphosphonate (AEP) is the most abundant C-P compound in the natural world. AEP derivatives include phosphonoprotein, phosphonoglycan, and phosphonolipid. Other known C-P compounds are bioactive substances used in medicine (antibiotics) and agriculture (herbicide) such as fosfomycin, FR-33289, rhizocticin, and bialaphos.

Reactions:
- alpha-D-Ribose 1-methylphosphonate 5-triphosphate => alpha-D-Ribose 1-methylphosphonate 5-phosphate. alpha-D-Ribose 1-methylphosphonate 5-triphosphate + H2O <=> alpha-D-Ribose 1-methylphosphonate 5-phosphate + Diphosphate (R10186, EC 3.6.1.63). Catalysed by alpha-D-ribose 1-methylphosphonate 5-triphosphate diphosphatase: PSQ90_06140.
- alpha-D-Ribose 1,2-cyclic phosphate 5-phosphate => D-Ribose 1,5-bisphosphate. alpha-D-Ribose 1,2-cyclic phosphate 5-phosphate + H2O <=> D-Ribose 1,5-bisphosphate (R10205, EC 3.1.4.55). Catalysed by phosphoribosyl 1,2-cyclic phosphate phosphodiesterase: PSQ90_16425.
